MapMan bin: Cell division > plastid division > plastidic peptidoglycan system > GlcNAc:UDP-N-acetylmuramic acid pentapeptide-PP-undecaprenol formation
Species: Beta vulgaris subsp. vulgaris
Database: MapMan bin assignment (MapMan store resource 534)
Identifier: 13.5.5.3
Parent bin: Cell division > plastid division > plastidic peptidoglycan system
Child terms with annotated genes: Cell division > plastid division > plastidic peptidoglycan system > GlcNAc:UDP-N-acetylmuramic acid pentapeptide-PP-undecaprenol formation > enzyme MraY (1); Cell division > plastid division > plastidic peptidoglycan system > GlcNAc:UDP-N-acetylmuramic acid pentapeptide-PP-undecaprenol formation > enzyme MurG (1)

Cell division > plastid division > plastidic peptidoglycan system > GlcNAc:UDP-N-acetylmuramic acid pentapeptide-PP-undecaprenol formation > enzyme MraY (1):
bv8_202090_scii

Cell division > plastid division > plastidic peptidoglycan system > GlcNAc:UDP-N-acetylmuramic acid pentapeptide-PP-undecaprenol formation > enzyme MurG (1):
bv5_126230_mnto
